Organism: Lachnellula hyalina. Proteins placed by automatic annotation (unreviewed entries).

Sub-pathway: prephenate from chorismate
Step 1 of 1: chorismate mutase (EC 5.4.99.5). Genes: ARO7 (LHYA1_G005744, A0A8H8QZC0)
  chorismate = prephenate [RHEA:13897]

Pathway: prephenate biosynthesis (metabolic intermediate biosynthesis) in Lachnellula hyalina.
